Benzoxazinoid biosynthesis in Methanosaeta harundinacea (strain 6Ac)
Subsystem of Path2Models BMID000000142829, a genome-scale metabolic model of Methanosaeta harundinacea (strain 6Ac). It holds 1 reaction and 1 gene.
The model assigns no subsystems; reactions are grouped by the KEGG pathway of their KEGG reaction, so a group may be only a fragment of its pathway. Arrows are two-way because the pipeline did not curate directions.

reaction | equation | compartment | EC | gene rule | PMID
(1S,2R)-1-C-(indol-3-yl)glycerol 3-phosphate D-glyceraldehyde-3-phosphate-lyase | indole + D-glyceraldehyde 3-phosphate ⇌ (1S,2R)-1-C-(indol-3-yl)glycerol 3-phosphate(2-) | intracellular | 4.1.2.8, 4.2.1.20 | trpA [Mhar_1975] | -